Sphingolipid metabolism - Neofusicoccum parvum
KEGG pathway npa00600
Organism: Neofusicoccum parvum (Eukaryotes > Fungi > Ascomycetes > Dothideomycetes)
Genes are placed on KEGG's reference pathway by orthology. The organism may not use every step.
Class: Metabolism > Lipid metabolism

## Sphingosine degradation (module M00100, complete in this genome)
Step 1: Sphingosine => Sphingosine 1-phosphate. Sphingosine + ATP <=> Sphingosine 1-phosphate + ADP (R01926, EC 2.7.1.91). Catalysed by sphingosine kinase: UCRNP2_2270.
Step 2: Sphingosine 1-phosphate => Ethanolamine phosphate. Sphingosine 1-phosphate <=> Ethanolamine phosphate + Hexadecenal (R06516, EC 4.1.2.27). Catalysed by sphinganine-1-phosphate aldolase: UCRNP2_8200.

## Sphingosine biosynthesis (module M00099, partly present)
Step 1: Palmitoyl-CoA => 3-Dehydrosphinganine. Palmitoyl-CoA + L-Serine <=> 3-Dehydrosphinganine + CoA + CO2 (R01281, EC 2.3.1.50). Catalysed by serine palmitoyltransferase: UCRNP2_8223, UCRNP2_8107.
Step 2: 3-Dehydrosphinganine => Sphinganine. Reaction R02978. No gene is listed for this step.
Step 3: Sphinganine => Dihydroceramide. Acyl-CoA + Sphinganine <=> CoA + Dihydroceramide (R06517, EC 2.3.1.297). Catalysed by very-long-chain ceramide synthase: UCRNP2_3785, UCRNP2_912.
Step 4: Dihydroceramide => N-Acylsphingosine. Dihydroceramide + 2 Ferrocytochrome b5 + Oxygen + 2 H+ <=> N-Acylsphingosine + 2 Ferricytochrome b5 + 2 H2O (R06519, EC 1.14.19.17). Catalysed by sphingolipid 4-desaturase/C4-monooxygenase: UCRNP2_2799.
Step 5: N-Acylsphingosine => Sphingosine. N-Acylsphingosine + H2O <=> Fatty acid + Sphingosine (R01494, EC 3.5.1.23). Catalysed by neutral ceramidase: UCRNP2_2643.

## Further reactions
- N-Acylsphingosine => Glucosylceramide. UDP-glucose + N-Acylsphingosine <=> UDP + Glucosylceramide (R01497, EC 2.4.1.80). Catalysed by ceramide glucosyltransferase: UCRNP2_2020.
- Dihydroceramide => Sphinganine. Dihydroceramide + H2O <=> Fatty acid + Sphinganine (R06518, EC 3.5.1.23). Catalysed by dihydroceramidase: UCRNP2_6709, UCRNP2_8538; neutral ceramidase: UCRNP2_2643.
- Sphinganine => Sphinganine 1-phosphate. ATP + Sphinganine <=> ADP + Sphinganine 1-phosphate (R02976, EC 2.7.1.91). Catalysed by sphingosine kinase: UCRNP2_2270.
- Sphinganine 1-phosphate => Ethanolamine phosphate. Sphinganine 1-phosphate <=> Ethanolamine phosphate + Hexadecanal (R02464, EC 4.1.2.27). Catalysed by sphinganine-1-phosphate aldolase: UCRNP2_8200.
- Sphinganine 1-phosphate => Sphinganine. Sphinganine 1-phosphate + H2O <=> Sphinganine + Orthophosphate (R06520, EC 3.1.3.4, 3.1.3.-). Catalysed by dihydrosphingosine 1-phosphate phosphatase: UCRNP2_9119.
- Sphinganine => Phytosphingosine. Sphinganine + 2 Ferrocytochrome b5 + Oxygen + 2 H+ <=> Phytosphingosine + 2 Ferricytochrome b5 + H2O (R06525, EC 1.14.18.5). Catalysed by sphinganine C4-monooxygenase: UCRNP2_4889.
- Phytosphingosine => Phytoceramide. C26-CoA + Phytosphingosine <=> CoA + Phytoceramide (R06527, EC 2.3.1.297). Catalysed by very-long-chain ceramide synthase: UCRNP2_3785, UCRNP2_912.
- Phytoceramide => Phytosphingosine. Phytoceramide + H2O <=> Fatty acid + Phytosphingosine (R06528, EC 3.5.1.23). Catalysed by neutral ceramidase: UCRNP2_2643.
- Dihydroceramide => Phytoceramide. Dihydroceramide + 2 Ferrocytochrome b5 + Oxygen + 2 H+ <=> Phytoceramide + 2 Ferricytochrome b5 + H2O (R06526, EC 1.14.18.5). Catalysed by sphinganine C4-monooxygenase: UCRNP2_4889.
- Sphingomyelin => N-Acylsphingosine. Sphingomyelin + H2O <=> N-Acylsphingosine + Choline phosphate (R02541, EC 3.1.4.12). Catalysed by sphingomyelin phosphodiesterase: UCRNP2_10374; sphingomyelin phosphodiesterase 2: UCRNP2_7041.
- Digalactosylceramide => Galactosylceramide. Digalactosylceramide + H2O <=> Galactosylceramide + D-Galactose (R04019, EC 3.2.1.22). Catalysed by alpha-galactosidase: UCRNP2_5439, UCRNP2_7787, UCRNP2_405, UCRNP2_2238.
- Gangliotriaosylceramide-II3 sulfate => Lactosylceramide sulfate. Gangliotriaosylceramide-II3 sulfate + H2O <=> Lactosylceramide sulfate + N-Acetyl-D-galactosamine (R12963, EC 3.2.1.52). Catalysed by hexosaminidase: UCRNP2_3307, UCRNP2_8712, UCRNP2_9287.
- Globoside => alpha-D-Galactosyl-(1->4)-beta-D-galactosyl-(1->4)-beta-D-glucosyl-(1<->1)-ceramide. alpha-D-Galactosyl-(1->4)-beta-D-galactosyl-(1->4)-beta-D-glucosyl-(1<->1)-ceramide + N-Acetyl-D-galactosamine <=> Globoside + H2O (R04184, EC 3.2.1.52). Catalysed by hexosaminidase: UCRNP2_3307, UCRNP2_8712, UCRNP2_9287.
- alpha-D-Galactosyl-(1->4)-beta-D-galactosyl-(1->4)-beta-D-glucosyl-(1<->1)-ceramide => Lactosylceramide. alpha-D-Galactosyl-(1->4)-beta-D-galactosyl-(1->4)-beta-D-glucosyl-(1<->1)-ceramide + H2O <=> D-Galactose + Lactosylceramide (R03618, EC 3.2.1.22). Catalysed by alpha-galactosidase: UCRNP2_5439, UCRNP2_7787, UCRNP2_405, UCRNP2_2238.
- N-Acetyl-D-galactosaminyl-(N-acetylneuraminyl)-D-galactosyl-D-glucosylceramide => GM3. N-Acetyl-D-galactosaminyl-(N-acetylneuraminyl)-D-galactosyl-D-glucosylceramide + H2O <=> GM3 + N-Acetyl-D-galactosamine (R04586, EC 3.2.1.52). Catalysed by hexosaminidase: UCRNP2_3307, UCRNP2_8712, UCRNP2_9287.
- GA2 => Lactosylceramide. GA2 + H2O <=> Lactosylceramide + N-Acetyl-D-galactosamine (R03492, EC 3.2.1.52). Catalysed by hexosaminidase: UCRNP2_3307, UCRNP2_8712, UCRNP2_9287.

## Modules complete in this genome
- Sphingosine degradation (M00100)
